Pyridoxal 5'-phosphate salvage in Chitinophaga skermanii

Class: Cofactor metabolism. Proteins placed by automatic annotation (unreviewed entries).

Sub-pathway: pyridoxal 5'-phosphate from pyridoxine 5'-phosphate
Step 1 of 1: pyridoxal 5'-phosphate synthase (EC 1.4.3.5). Genes: pdxH (LX64_05135, A0A327Q0P4)
  pyridoxine 5'-phosphate + O2 = pyridoxal 5'-phosphate + H2O2 [RHEA:15149]
  pyridoxamine 5'-phosphate + O2 + H2O = pyridoxal 5'-phosphate + H2O2 + NH4(+) [RHEA:15817]
